S-adenosyl-L-methionine biosynthesis in Trabulsiella odontotermitis

Class: Amino-acid biosynthesis. Proteins placed by automatic annotation (unreviewed entries).

Sub-pathway: S-adenosyl-L-methionine from L-methionine
Step 1 of 1: methionine adenosyltransferase (EC 2.5.1.6). Genes: metK (GM31_13275, A0A0L0GZM2)
  L-methionine + ATP + H2O = S-adenosyl-L-methionine + phosphate + diphosphate [RHEA:21080]
